Organism: Physcomitrium patens
Source: MapMan bin assignment (MapMan store resource 542)

Genes assigned to this bin (2):
- pp3c16_14400v3.1
- pp3c25_6140v3.1

MapMan bin: Solute transport > carrier-mediated transport > MFS superfamily > DHA-1 family > metal chelator transporter (ZIF/TOM)
Identifier: 24.2.2.2.1
Parent bin: Solute transport > carrier-mediated transport > MFS superfamily > DHA-1 family
